One subsystem of 16bestgem Fucus serratus MALE, a genome-scale metabolic model of Fucus serratus: 3 reactions and 29 genes.

1. prenyltransferase
   prenyl diphosphate + 3-methylbut-3-en-1-yl diphosphate => geranyl diphosphate + diphosphate  (cytosol)
   Genes: (F_serratus_M_contig527_15311_1) or (F_serratus_M_contig275_8838_1) or (F_serratus_M_contig1689_4431_1 and F_serratus_M_contig1689_4432_1) or (F_serratus_M_contig1980_5829_1) or (F_serratus_M_contig215_6668_1) or (F_serratus_M_contig531_15384_1) or (F_serratus_M_contig1625_4138_1) or (F_serratus_M_contig707_18274_1) or (F_serratus_M_contig1588_3917_1) or (F_serratus_M_contig1105_982_1) or (F_serratus_M_contig438_13404_1) or (F_serratus_M_contig1389_2795_1) or (F_serratus_M_contig66_17568_1) or (F_serratus_M_contig1346_2576_1 and F_serratus_M_contig104_423_1) or (F_serratus_M_contig230_7245_1) or (F_serratus_M_contig385_12086_1) or (F_serratus_M_contig46_13913_1) or (F_serratus_M_contig292_9450_1) or (F_serratus_M_contig230_7245_1 and F_serratus_M_contig66_17568_1) or (F_serratus_M_contig848_19871_1) or (F_serratus_M_contig1247_1869_1) or (F_serratus_M_contig790_19187_1) or (F_serratus_M_contig1407_2929_1) or (F_serratus_M_contig3075_9932_1) or (F_serratus_M_contig35_11197_1) or (F_serratus_M_contig185_5227_1) or (F_serratus_M_contig95_20846_1) or (F_serratus_M_contig20_5992_1)

2. geranyltranstransferase
   geranyl diphosphate + 3-methylbut-3-en-1-yl diphosphate => (2E,6E)-farnesyl diphosphate + diphosphate  (cytosol)
   Genes: (F_serratus_M_contig275_8838_1) or (F_serratus_M_contig531_15384_1) or (F_serratus_M_contig1105_982_1) or (F_serratus_M_contig1625_4138_1) or (F_serratus_M_contig1247_1869_1)

3. farnesyltranstransferase
   (2E,6E)-farnesyl diphosphate + 3-methylbut-3-en-1-yl diphosphate => geranylgeranyl diphosphate + diphosphate  (cytosol)
   Genes: (F_serratus_M_contig275_8838_1) or (F_serratus_M_contig1105_982_1) or (F_serratus_M_contig46_13913_1) or (F_serratus_M_contig1389_2795_1) or (F_serratus_M_contig1980_5829_1) or (F_serratus_M_contig292_9450_1) or (F_serratus_M_contig1625_4138_1)

Genes: F_serratus_M_contig275_8838_1, F_serratus_M_contig1105_982_1, F_serratus_M_contig46_13913_1, F_serratus_M_contig1389_2795_1, F_serratus_M_contig1980_5829_1, F_serratus_M_contig292_9450_1, F_serratus_M_contig1625_4138_1, F_serratus_M_contig531_15384_1, F_serratus_M_contig1247_1869_1, F_serratus_M_contig527_15311_1, F_serratus_M_contig1689_4431_1, F_serratus_M_contig1689_4432_1, F_serratus_M_contig215_6668_1, F_serratus_M_contig707_18274_1, F_serratus_M_contig1588_3917_1, F_serratus_M_contig438_13404_1, F_serratus_M_contig66_17568_1, F_serratus_M_contig1346_2576_1, F_serratus_M_contig104_423_1, F_serratus_M_contig230_7245_1, F_serratus_M_contig385_12086_1, F_serratus_M_contig848_19871_1, F_serratus_M_contig790_19187_1, F_serratus_M_contig1407_2929_1, F_serratus_M_contig3075_9932_1, F_serratus_M_contig35_11197_1, F_serratus_M_contig185_5227_1, F_serratus_M_contig95_20846_1, F_serratus_M_contig20_5992_1

Subsystem: stellatic acid biosynthesis